16bestgem Saccharina latissima FEMALE: palmitoyl ethanolamide biosynthesis
Organism: Saccharina latissima
5 reactions and 40 genes.

1. RXN-20516
   an N-palmitoyl-phosphatidylethanolamine + H2O => palmitoyl ethanolamide + a phosphatidate + H+  (cytosol)
   Genes: S_latissima_F_contig920_16979_1

2. 3-glycerophosphate acyltransferase (RXN-20564)
   palmitoyl-CoA + sn-glycerol 3-phosphate => 1-palmitoyl-sn-glycerol 3-phosphate + coenzyme A  (cytosol)
   Genes: (S_latissima_F_contig234_7296_1) or (S_latissima_F_contig2109_6419_1) or (S_latissima_F_contig112_993_1) or (S_latissima_F_contig88_16652_1) or (S_latissima_F_contig3020_9317_1) or (S_latissima_F_contig785_15740_1) or (S_latissima_F_contig396_11045_1) or (S_latissima_F_contig17_4564_1 and S_latissima_F_contig88_16652_1)

3. RXN-20565
   an acyl-CoA + 1-palmitoyl-sn-glycerol 3-phosphate => a 1-palmitoyl-2-acyl-sn-glycerol 3-phosphate + coenzyme A  (cytosol)
   Genes: (S_latissima_F_contig83_16169_1) or (S_latissima_F_contig492_12442_1) or (S_latissima_F_contig44_11760_1) or (S_latissima_F_contig998_17658_1) or (S_latissima_F_contig2231_6876_1) or (S_latissima_F_contig132_2436_1) or (S_latissima_F_contig90_16837_1) or (S_latissima_F_contig623_14046_1) or (S_latissima_F_contig175_4815_1) or (S_latissima_F_contig1732_4763_1) or (S_latissima_F_contig157_3928_1) or (S_latissima_F_contig56_13322_1) or (S_latissima_F_contig295_9086_1) or (S_latissima_F_contig175_4816_1) or (S_latissima_F_contig90_16838_1 and S_latissima_F_contig90_16837_1) or (S_latissima_F_contig132_2437_1) or (S_latissima_F_contig2231_6876_1 and S_latissima_F_contig132_2437_1 and S_latissima_F_contig132_2436_1) or (S_latissima_F_contig90_16838_1 and S_latissima_F_contig90_16837_1 and S_latissima_F_contig90_16839_1) or (S_latissima_F_contig175_4816_1 and S_latissima_F_contig175_4815_1) or (S_latissima_F_contig723_15112_1) or (S_latissima_F_contig184_5243_1) or (S_latissima_F_contig16_4102_1)

4. RXN-20566
   a 1-palmitoyl-2-acyl-sn-glycerol 3-phosphate + H2O => a 1-palmitoyl-2-acyl-sn-glycerol + phosphate  (cytosol)
   Genes: (S_latissima_F_contig1357_2639_1) or (S_latissima_F_contig182_5133_1) or (S_latissima_F_contig909_16899_1) or (S_latissima_F_contig956_17287_1) or (S_latissima_F_contig984_17558_1) or (S_latissima_F_contig909_16901_1 and S_latissima_F_contig909_16902_1) or (S_latissima_F_contig52_12904_1) or (S_latissima_F_contig909_16899_1 and S_latissima_F_contig909_16901_1 and S_latissima_F_contig909_16902_1) or (S_latissima_F_contig956_17287_1 and S_latissima_F_contig182_5133_1)

5. diacylglycerol cholinephosphotransferase (RXN-20567)
   CDP-choline + a 1-palmitoyl-2-acyl-sn-glycerol => a 1-palmitoyl-2-acyl-sn-glycero-3-phosphocholine + CMP + H+  (cytosol)
   Genes: (S_latissima_F_contig1534_3744_1) or (S_latissima_F_contig1011_137_1) or (S_latissima_F_contig760_15456_1)

Genes: S_latissima_F_contig920_16979_1, S_latissima_F_contig234_7296_1, S_latissima_F_contig2109_6419_1, S_latissima_F_contig112_993_1, S_latissima_F_contig88_16652_1, S_latissima_F_contig3020_9317_1, S_latissima_F_contig785_15740_1, S_latissima_F_contig396_11045_1, S_latissima_F_contig17_4564_1, S_latissima_F_contig83_16169_1, S_latissima_F_contig492_12442_1, S_latissima_F_contig44_11760_1, S_latissima_F_contig998_17658_1, S_latissima_F_contig2231_6876_1, S_latissima_F_contig132_2436_1, S_latissima_F_contig90_16837_1, S_latissima_F_contig623_14046_1, S_latissima_F_contig175_4815_1, S_latissima_F_contig1732_4763_1, S_latissima_F_contig157_3928_1, S_latissima_F_contig56_13322_1, S_latissima_F_contig295_9086_1, S_latissima_F_contig175_4816_1, S_latissima_F_contig90_16838_1, S_latissima_F_contig132_2437_1, S_latissima_F_contig90_16839_1, S_latissima_F_contig723_15112_1, S_latissima_F_contig184_5243_1, S_latissima_F_contig16_4102_1, S_latissima_F_contig1357_2639_1, S_latissima_F_contig182_5133_1, S_latissima_F_contig909_16899_1, S_latissima_F_contig956_17287_1, S_latissima_F_contig984_17558_1, S_latissima_F_contig909_16901_1, S_latissima_F_contig909_16902_1, S_latissima_F_contig52_12904_1, S_latissima_F_contig1534_3744_1, S_latissima_F_contig1011_137_1, S_latissima_F_contig760_15456_1